Citric Acid Cycle in Thiolapillus brandeum Hiromi 1
Subsystem of EMBL GEMs Thiolapillus brandeum Hiromi 1, a genome-scale metabolic model of Thiolapillus brandeum Hiromi 1. It holds 11 reactions and 12 genes.
The model file names no subsystems; reactions are grouped by the subsystem or pathway that their identifiers have in BiGG, VMH, KEGG or MetaCyc, so a group may be only a fragment of its pathway.

1. Oxoglutarate dehydrogenase (dihydrolipoamide S-succinyltransferase), EC 2.3.1.61
   CoA + S Succinyldihydrolipoamide -> Succinyl-CoA + Dihydrolipoamide  (cytosol)
   Genes: WP_041067472.1

2. Succinyl-CoA synthetase (ADP-forming), EC 6.2.1.5
   ATP + CoA + Succinate <-> ADP + Phosphate + Succinyl-CoA  (cytosol)
   Genes: WP_041066237.1 and WP_041066241.1

3. Fumarase, EC 4.2.1.2
   Fumarate + H2O <-> L-Malate  (cytosol)
   Genes: WP_041067478.1

4. Malate dehydrogenase, EC 1.1.1.37
   L-Malate + NAD+ <-> H+ + NADH + Oxaloacetate  (cytosol)
   Genes: WP_041064388.1 or WP_052469989.1

5. Citrate synthase, EC 2.3.3.3
   Acetyl-CoA + H2O + Oxaloacetate -> Citrate + CoA + H+  (cytosol)
   Genes: WP_041064391.1

6. Aconitase, EC 4.2.1.3
   Citrate <-> Isocitrate  (cytosol)
   Genes: WP_041067652.1

7. Aconitase (half-reaction B, Isocitrate hydro-lyase), EC 4.2.1.3
   Cis-Aconitate + H2O <-> Isocitrate  (cytosol)
   Genes: WP_041067652.1

8. Isocitrate dehydrogenase (NADP), EC 1.1.1.42
   Isocitrate + NADP+ <-> 2-Oxoglutarate + CO2 + NADPH  (cytosol)
   Genes: WP_041070663.1

9. 2-Oxogluterate dehydrogenase, EC 2.3.1.61
   2-Oxoglutarate + CoA + NAD+ -> CO2 + NADH + Succinyl-CoA  (cytosol)
   Genes: WP_041066310.1 and WP_041067469.1 and WP_041067472.1

10. 2 oxoglutarate decarboxylase, EC 4.1.1.71
   2-Oxoglutarate + H+ -> CO2 + Succinic semialdehyde  (cytosol)
   Genes: WP_052469838.1

11. Aconitase (half-reaction A, Citrate hydro-lyase), EC 4.2.1.3
   Citrate <-> Cis-Aconitate + H2O  (cytosol)
   Genes: WP_041067652.1